# Pyrimidine metabolism - Lepidochelys kempii (Atlantic ridley)
KEGG pathway lkp00240
Organism: Lepidochelys kempii (Atlantic ridley) (Eukaryotes > Animals > Reptiles > Testudines)
Derived from the reference map by orthology, which does not show that the pathway is active here.
Only part of this genome's gene assignments is listed here.
Class: Metabolism > Nucleotide metabolism

Pyrimidine degradation, uracil => beta-alanine, thymine => 3-aminoisobutanoate (module M00046, complete in this genome):
1) Uracil <=> 5,6-Dihydrouracil. 5,6-Dihydrouracil + NADP+ <=> Uracil + NADPH + H+ (R00978, EC 1.3.1.2). Catalysed by dihydropyrimidine dehydrogenase (NADP+): DPYD (140916049).
2) 5,6-Dihydrouracil <=> 3-Ureidopropionate. Reaction R02269.
3) 3-Ureidopropionate => beta-Alanine. 3-Ureidopropionate + H2O <=> beta-Alanine + CO2 + Ammonia (R00905, EC 3.5.1.6). Catalysed by beta-ureidopropionase: UPB1 (140898657).
4) New starting compound: Thymine <=> (R)-5,6-Dihydrothymine. (R)-5,6-Dihydrothymine + NADP+ <=> Thymine + NADPH + H+ (R01415, EC 1.3.1.2). Catalysed by dihydropyrimidine dehydrogenase (NADP+): DPYD.
5) (R)-5,6-Dihydrothymine <=> (R)-3-Ureidoisobutyrate. Reaction R03055.
6) (R)-3-Ureidoisobutyrate => (R)-3-Amino-2-methylpropanoate. (R)-3-Ureidoisobutyrate + H2O <=> (R)-3-Amino-2-methylpropanoate + CO2 + Ammonia (R04666, EC 3.5.1.6). Catalysed by beta-ureidopropionase: UPB1.

Pyrimidine deoxyribonucleotide biosynthesis, UDP => dTTP (module M00938, complete in this genome):
1) UDP => dUDP. dUDP + Thioredoxin disulfide + H2O <=> Thioredoxin + UDP (R02018, EC 1.17.4.1). Catalysed by ribonucleoside-diphosphate reductase subunit M1: RRM1 (140907326); ribonucleoside-diphosphate reductase subunit M2: RRM2B (140906450), RRM2 (140908588).
2) dUDP <=> dUTP. Reaction R02331.
3) dUTP => dUMP. dUTP + H2O <=> dUMP + Diphosphate (R02100, EC 3.6.1.23). Catalysed by dUTP diphosphatase: DUT (140894950), 140905482.
4) dUMP => dTMP. Reaction R02101 or R06613.
5) dTMP => dTDP. ATP + dTMP <=> ADP + dTDP (R02094, EC 2.7.4.9). Catalysed by dTMP kinase: DTYMK (140917482).
6) dTDP <=> dTTP. Reaction R02093.

Pyrimidine ribonucleotide biosynthesis, UMP => UDP/UTP,CDP/CTP (module M00052, partly present):
1) UMP <=> UDP. ATP + UMP <=> ADP + UDP (R00158, EC 2.7.4.14). Catalysed by UMP-CMP kinase: CMPK1 (140916310).
2) UDP <=> UTP. Reaction R00156.
3) UTP => CTP. ATP + UTP + Ammonia <=> ADP + Orthophosphate + CTP (R00571, EC 6.3.4.2). Catalysed by CTP synthase: CTPS1 (140900591), CTPS2 (140915700). Alternatively: ATP + UTP + L-Glutamine + H2O <=> ADP + Orthophosphate + CTP + L-Glutamate (R00573, EC 6.3.4.2). Catalysed by CTP synthase: CTPS1, CTPS2.
4) CTP <=> CDP. Reaction R00570.

Further reactions:
(S)-Dihydroorotate <=> Orotate. (S)-Dihydroorotate + Quinone <=> Orotate + Hydroquinone (R01868, EC 1.3.5.2). Catalysed by dihydroorotate dehydrogenase: DHODH (140896475).
Orotate + 5-Phospho-alpha-D-ribose 1-diphosphate <=> Orotidine 5'-phosphate. Orotidine 5'-phosphate + Diphosphate <=> Orotate + 5-Phospho-alpha-D-ribose 1-diphosphate (R01870, EC 2.4.2.10). Catalysed by uridine monophosphate synthetase: UMPS (140895455).
Orotidine 5'-phosphate => UMP. Orotidine 5'-phosphate <=> UMP + CO2 (R00965, EC 4.1.1.23). Catalysed by uridine monophosphate synthetase: UMPS.
UMP => Uridine. UMP + H2O <=> Uridine + Orthophosphate (R00963, EC 3.1.3.5). Catalysed by 5'-nucleotidase: NT5C (140898339), NT5C1A (140900351), NT5C1B (140908563), 140911932, 140912588, NT5C2 (140915066), NT5M (140918127); 5'-nucleotidase: NT5E (140908747).
Uridine => UMP. ATP + Uridine <=> ADP + UMP (R00964, EC 2.7.1.48). Catalysed by uridine kinase: UCKL1 (140896882), UCK1 (140899349), UCK2 (140915865).
Uracil <=> Pseudouridine 5'-phosphate. Uracil + D-Ribose 5-phosphate <=> Pseudouridine 5'-phosphate + H2O (R01055, EC 4.2.1.70). Catalysed by pseudouridylate synthase / pseudouridine kinase: 140902437.
Uridine => UMP. UTP + Uridine <=> UDP + UMP (R00967). Catalysed by uridine kinase: UCKL1, UCK1, UCK2.
Uridine => UMP. GTP + Uridine <=> GDP + UMP (R00968, EC 2.7.1.48). Catalysed by uridine kinase: UCKL1, UCK1, UCK2.
Uridine => UMP. ITP + Uridine <=> IDP + UMP (R00970). Catalysed by uridine kinase: UCKL1, UCK1, UCK2.
Uridine <=> Uracil. Uridine + Orthophosphate <=> Uracil + alpha-D-Ribose 1-phosphate (R01876, EC 2.4.2.3). Catalysed by uridine phosphorylase: UPP2 (140895934), UPP1 (140907243).
Uridine => UMP. dGTP + Uridine <=> dGDP + UMP (R01880). Catalysed by uridine kinase: UCKL1, UCK1, UCK2.
Uridine => UMP. dTTP + Uridine <=> dTDP + UMP (R02097). Catalysed by uridine kinase: UCKL1, UCK1, UCK2.
Uridine => UMP. dCTP + Uridine <=> dCDP + UMP (R02327). Catalysed by uridine kinase: UCKL1, UCK1, UCK2.
Uridine => UMP. dUTP + Uridine <=> dUDP + UMP (R02332). Catalysed by uridine kinase: UCKL1, UCK1, UCK2.
UDP => UMP. UDP + H2O <=> UMP + Orthophosphate (R00155, EC 3.6.1.6). Catalysed by ectonucleoside triphosphate diphosphohydrolase 5/6: ENTPD6 (140909800), ENTPD5 (140913190); soluble calcium-activated nucleotidase 1: CANT1 (140897850); ectonucleoside triphosphate diphosphohydrolase 4: ENTPD4 (140903537).
dUMP => dUDP. ATP + dUMP <=> ADP + dUDP (R02098, EC 2.7.4.9). Catalysed by dTMP kinase: DTYMK.
dUMP => Deoxyuridine. dUMP + H2O <=> Deoxyuridine + Orthophosphate (R02102, EC 3.1.3.5, 3.1.3.89). Catalysed by 5'-nucleotidase: NT5C, NT5C1A, NT5C1B, 140911932, 140912588, NT5C2, NT5M; 5'-deoxynucleotidase: HDDC2 (140908993); 5'-nucleotidase: NT5E.
Deoxyuridine => dUMP. ATP + Deoxyuridine <=> ADP + dUMP (R02099, EC 2.7.1.21). Catalysed by thymidine kinase: TK2 (140896327), TK1 (140897466).
Deoxyuridine <=> Uracil. Deoxyuridine + Orthophosphate <=> Uracil + 2-Deoxy-D-ribose 1-phosphate (R02484, EC 2.4.2.3, 2.4.2.4). Catalysed by uridine phosphorylase: UPP2, UPP1; thymidine phosphorylase: TYMP (140905520).
dTMP => Thymidine. dTMP + H2O <=> Thymidine + Orthophosphate (R01569, EC 3.1.3.5, 3.1.3.89). Catalysed by 5'-nucleotidase: NT5C, NT5C1A, NT5C1B, 140911932, 140912588, NT5C2, NT5M; 5'-deoxynucleotidase: HDDC2; 5'-nucleotidase: NT5E.
Thymidine => dTMP. ATP + Thymidine <=> ADP + dTMP (R01567, EC 2.7.1.21). Catalysed by thymidine kinase: TK2, TK1.
Thymidine <=> Thymine + 2-Deoxy-D-ribose 1-phosphate. Thymidine + Orthophosphate <=> Thymine + 2-Deoxy-D-ribose 1-phosphate (R01570, EC 2.4.2.4). Catalysed by thymidine phosphorylase: TYMP.
dTTP => dTMP. dTTP + H2O <=> dTMP + Diphosphate (R11323, EC 3.6.1.9, 3.6.1.-). Catalysed by ectonucleotide pyrophosphatase/phosphodiesterase family member 1/3: ENPP3 (140909017), ENPP1 (140909018); putative bifunctional nucleoside triphosphate pyrophosphatase / methyltransferase: ASMTL (140914923).
UTP => UMP. UTP + H2O <=> UMP + Diphosphate (R00662, EC 3.6.1.9, 3.6.1.-). Catalysed by ectonucleotide pyrophosphatase/phosphodiesterase family member 1/3: ENPP3, ENPP1; putative bifunctional nucleoside triphosphate pyrophosphatase / methyltransferase: ASMTL.
CTP => CMP. CTP + H2O <=> CMP + Diphosphate (R00515, EC 3.6.1.9, 3.6.1.-). Catalysed by ectonucleotide pyrophosphatase/phosphodiesterase family member 1/3: ENPP3, ENPP1; putative bifunctional nucleoside triphosphate pyrophosphatase / methyltransferase: ASMTL.
Cytidine => CMP. ATP + Cytidine <=> ADP + CMP (R00513, EC 2.7.1.48). Catalysed by uridine kinase: UCKL1, UCK1, UCK2.
CMP => Cytidine. CMP + H2O <=> Cytidine + Orthophosphate (R00511, EC 3.1.3.5). Catalysed by 5'-nucleotidase: NT5C, NT5C1A, NT5C1B, 140911932, 140912588, NT5C2, NT5M; 5'-nucleotidase: NT5E.
Cytidine => CMP. UTP + Cytidine <=> UDP + CMP (R00516). Catalysed by uridine kinase: UCKL1, UCK1, UCK2.
CMP <=> CDP. ATP + CMP <=> ADP + CDP (R00512, EC 2.7.4.14). Catalysed by UMP-CMP kinase: CMPK1.
CDP => dCDP. dCDP + Thioredoxin disulfide + H2O <=> Thioredoxin + CDP (R02024, EC 1.17.4.1). Catalysed by ribonucleoside-diphosphate reductase subunit M1: RRM1; ribonucleoside-diphosphate reductase subunit M2: RRM2B, RRM2.
dCTP => dCMP. dCTP + H2O <=> dCMP + Diphosphate (R01668, EC 3.6.1.12). Catalysed by dCTP diphosphatase: DCTPP1 (140912293).
dCMP => dUMP. dCMP + H2O <=> dUMP + Ammonia (R01663, EC 3.5.4.12). Catalysed by dCMP deaminase: DCTD (140910546).
dCMP => Deoxycytidine. dCMP + H2O <=> Deoxycytidine + Orthophosphate (R01664, EC 3.1.3.5, 3.1.3.89). Catalysed by 5'-nucleotidase: NT5C, NT5C1A, NT5C1B, 140911932, 140912588, NT5C2, NT5M; 5'-deoxynucleotidase: HDDC2; 5'-nucleotidase: NT5E.
Deoxycytidine => dCMP. ATP + Deoxycytidine <=> ADP + dCMP (R01666, EC 2.7.1.74). Catalysed by deoxycitidine/deoxyadenosine/deoxyguanosine kinase: DCK (140910134).
dCMP <=> dCDP. ATP + dCMP <=> ADP + dCDP (R01665, EC 2.7.4.14). Catalysed by UMP-CMP kinase: CMPK1.
Deoxycytidine => Deoxyuridine. Deoxycytidine + H2O <=> Deoxyuridine + Ammonia (R02485, EC 3.5.4.5). Catalysed by cytidine deaminase: CDA (140900005).
Cytidine => CMP. GTP + Cytidine <=> GDP + CMP (R00517, EC 2.7.1.48). Catalysed by uridine kinase: UCKL1, UCK1, UCK2.
Cytidine => CMP. dATP + Cytidine <=> dADP + CMP (R01548). Catalysed by uridine kinase: UCKL1, UCK1, UCK2.
Cytidine => Uridine. Cytidine + H2O <=> Uridine + Ammonia (R01878, EC 3.5.4.5). Catalysed by cytidine deaminase: CDA.
Cytidine => CMP. dGTP + Cytidine <=> dGDP + CMP (R02091). Catalysed by uridine kinase: UCKL1, UCK1, UCK2.
Cytidine => CMP. dCTP + Cytidine <=> dCDP + CMP (R02371). Catalysed by uridine kinase: UCKL1, UCK1, UCK2.
Cytidine => CMP. dUTP + Cytidine <=> dUDP + CMP (R02372). Catalysed by uridine kinase: UCKL1, UCK1, UCK2.
P1,P4-Bis(5'-uridyl) tetraphosphate => UTP. P1,P4-Bis(5'-uridyl) tetraphosphate + H2O <=> UTP + UMP (R00969, EC 3.6.1.17). Catalysed by bis(5'-nucleosidyl)-tetraphosphatase: NUDT2 (140911086).
Pseudouridine => Pseudouridine 5'-phosphate. ATP + Pseudouridine <=> ADP + Pseudouridine 5'-phosphate (R03315, EC 2.7.1.83). Catalysed by pseudouridylate synthase / pseudouridine kinase: 140902437.

Modules complete in this genome:
Pyrimidine degradation, uracil => beta-alanine, thymine => 3-aminoisobutanoate (M00046)
Pyrimidine deoxyribonucleotide biosynthesis, UDP => dTTP (M00938)
